A KEGG organism pathway
Organism: Pectobacterium actinidiae (Prokaryotes > Bacteria > Enterobacteria > Pectobacterium)
Derived from the reference map by orthology, which does not show that the pathway is active here.

[Interactions and regulation (reference wiring, genes placed by orthology)]
ptsI activates ptsH by phosphorylation.
ptsH activates the complex of crr + ptsG, nagE, the complex of M9782_17640 [malX] + crr, M9782_04115 [scrA], bglF group (bglF, M9782_05270 [bglF], M9782_06355 [bglF], M9782_09325 [bglF], M9782_14525 [bglF]), the complex of ascF + crr, the complex of treB + crr, crr, the complex of M9782_01855 [celB]/M9782_01985 [celB]/M9782_11660 [celB] + M9782_01860 [celA]/M9782_01990 [celA]/M9782_19700 [celA] + M9782_01980 [celC] group (M9782_01980 [celC], M9782_11655 [celC], M9782_17035 [celC], M9782_19715 [celC]), M9782_02700 [mtlA], the complex of M9782_12145 [manZ] + M9782_12150 [manY] + manX/M9782_00465 [manXa], the complex of ulaA/M9782_12325 [ulaA]/M9782_20105 [ulaA] + ulaC/M9782_12315 [ulaC]/M9782_20095 [ulaC] + ulaB/M9782_12330 [ulaB]/M9782_20100 [ulaB] and the complex of M9782_00445 [gfrD] + M9782_00450 [gfrC] by phosphorylation.
The complex of crr + ptsG is linked to D-Glucose 6-phosphate (relation type not given).
The complex of M9782_12145 [manZ] + M9782_12150 [manY] + manX/M9782_00465 [manXa] is linked to D-Mannose 6-phosphate (relation type not given).
nagE is linked to N-Acetyl-D-glucosamine 6-phosphate (relation type not given).
The complex of M9782_17640 [malX] + crr is linked to Maltose 6'-phosphate/D-Glucose 6-phosphate (relation type not given).
The complex of M9782_00445 [gfrD] + M9782_00450 [gfrC] is linked to Fructoselysine 6-phosphate/Glucoselysine-6-phosphate (relation type not given).
bglF group is linked to Arbutin 6-phosphate/Salicin 6-phosphate (relation type not given).
M9782_04115 [scrA] is linked to Sucrose 6-phosphate (relation type not given).
The complex of ascF + crr is linked to Arbutin 6-phosphate/Salicin 6-phosphate/6-Phospho-beta-D-glucosyl-(1,4)-D-glucose (relation type not given).
crr is linked to N-Acetylmuramic acid 6-phosphate (relation type not given).
The complex of treB + crr is linked to alpha,alpha'-Trehalose 6-phosphate (relation type not given).
M9782_02700 [mtlA] is linked to D-Mannitol 1-phosphate (relation type not given).
The complex of ulaA/M9782_12325 [ulaA]/M9782_20105 [ulaA] + ulaC/M9782_12315 [ulaC]/M9782_20095 [ulaC] + ulaB/M9782_12330 [ulaB]/M9782_20100 [ulaB] is linked to L-Ascorbate 6-phosphate (relation type not given).
The complex of M9782_01855 [celB]/M9782_01985 [celB]/M9782_11660 [celB] + M9782_01860 [celA]/M9782_01990 [celA]/M9782_19700 [celA] + M9782_01980 [celC] group is linked to N,N'-Diacetylchitobiose 6'-phosphate/6-Phospho-beta-D-glucosyl-(1,4)-D-glucose (relation type not given).
ptsI activates fruB/ptsH by phosphorylation.
fruB/ptsH activates fruA group (fruA, M9782_03995 [fruA], M9782_04000 [fruAb], M9782_04005 [fruB]) by phosphorylation.
D-Glucose is linked to the complex of crr + ptsG (relation type not given).
D-Mannose is linked to the complex of M9782_12145 [manZ] + M9782_12150 [manY] + manX/M9782_00465 [manXa] (relation type not given).
fruK is linked to beta-D-Fructose 1,6-bisphosphate (relation type not given).
N-Acetyl-D-glucosamine is linked to nagE (relation type not given).
Maltose/D-Glucose is linked to the complex of M9782_17640 [malX] + crr (relation type not given).
Fructoselysine/Glucoselysine is linked to the complex of M9782_00445 [gfrD] + M9782_00450 [gfrC] (relation type not given).
ptsP activates npr by phosphorylation.
npr activates ptsN by phosphorylation.
Sucrose is linked to M9782_04115 [scrA] (relation type not given).
Arbutin/Salicin is linked to bglF group (relation type not given).
Arbutin/Salicin/Cellobiose is linked to the complex of ascF + crr (relation type not given).
Nitrogen is linked to ptsN (relation type not given).
alpha,alpha-Trehalose is linked to the complex of treB + crr (relation type not given).
N-Acetylmuramate is linked to crr (relation type not given).
Mannitol is linked to M9782_02700 [mtlA] (relation type not given).
Ascorbate is linked to the complex of ulaA/M9782_12325 [ulaA]/M9782_20105 [ulaA] + ulaC/M9782_12315 [ulaC]/M9782_20095 [ulaC] + ulaB/M9782_12330 [ulaB]/M9782_20100 [ulaB] (relation type not given).
Cellobiose/Chitobiose is linked to the complex of M9782_01855 [celB]/M9782_01985 [celB]/M9782_11660 [celB] + M9782_01860 [celA]/M9782_01990 [celA]/M9782_19700 [celA] + M9782_01980 [celC] group (relation type not given).

[Genes]
ptsI (M9782_06505): phosphoenolpyruvate-protein phosphotransferase PtsI [K08483; EC 2.7.3.9]
ptsH (M9782_06510): phosphocarrier protein Hpr [K02784]
crr (M9782_06500): PTS glucose transporter subunit IIA [K02777; EC 2.7.1.-]
ptsG (M9782_15060): PTS glucose transporter subunit IIBC [K02779; EC 2.7.1.199]
nagE (M9782_08615): N-acetylglucosamine-specific PTS transporter subunit IIBC [K02804; EC 2.7.1.193]
M9782_17640: PTS transporter subunit EIIC [K02791; EC 2.7.1.199, 2.7.1.208]
M9782_04115: sucrose-specific PTS transporter subunit IIBC [K02810; EC 2.7.1.211]
M9782_05270: beta-glucoside-specific PTS transporter subunit IIABC [K02757; EC 2.7.1.-]
M9782_06355: beta-glucoside-specific PTS transporter subunit IIABC [K02757; EC 2.7.1.-]
M9782_09325: beta-glucoside-specific PTS transporter subunit IIABC [K02757; EC 2.7.1.-]
M9782_14525: beta-glucoside-specific PTS transporter subunit IIABC [K02757; EC 2.7.1.-]
bglF (M9782_14765): PTS beta-glucoside transporter subunit IIABC [K02757; EC 2.7.1.-]
ascF (M9782_13150): PTS cellobiose/arbutin/salicin transporter subunit IIBC [K02753; EC 2.7.1.-]
M9782_14875: alpha-glucoside-specific PTS transporter subunit IIBC [K02750; EC 2.7.1.208, 2.7.1.-]
treB (M9782_16400): PTS trehalose transporter subunit IIBC [K02819; EC 2.7.1.201]
M9782_02700: PTS mannitol transporter subunit IICBA [K02800; EC 2.7.1.197]
M9782_01980: PTS lactose/cellobiose transporter subunit IIA [K02759; EC 2.7.1.196, 2.7.1.205]
M9782_11655: PTS lactose/cellobiose transporter subunit IIA [K02759; EC 2.7.1.196, 2.7.1.205]
M9782_17035: PTS lactose/cellobiose transporter subunit IIA [K02759; EC 2.7.1.196, 2.7.1.205]
M9782_19715: PTS lactose/cellobiose transporter subunit IIA [K02759; EC 2.7.1.196, 2.7.1.205]
M9782_01860: PTS sugar transporter subunit IIB [K02760; EC 2.7.1.196, 2.7.1.205]
M9782_01990: PTS sugar transporter subunit IIB [K02760; EC 2.7.1.196, 2.7.1.205]
M9782_19700: PTS sugar transporter subunit IIB [K02760; EC 2.7.1.196, 2.7.1.205]
M9782_01855: PTS sugar transporter subunit IIC [K02761]
M9782_01985: PTS sugar transporter subunit IIC [K02761]
M9782_11660: PTS sugar transporter subunit IIC [K02761]
M9782_00465: PTS fructose transporter subunit IIA [K02793; EC 2.7.1.191]
manX (M9782_12155): PTS mannose transporter subunit IIAB [K02794; EC 2.7.1.191]
M9782_12150: PTS mannose/fructose/sorbose transporter subunit IIC [K02795]
M9782_12145: PTS mannose transporter subunit IID [K02796]
M9782_00450: PTS sugar transporter subunit IIC [K19508]
M9782_00445: PTS system mannose/fructose/sorbose family transporter subunit IID [K19509]
ulaC (M9782_00300): PTS ascorbate transporter subunit IIA [K02821; EC 2.7.1.194]
M9782_12315: PTS sugar transporter subunit IIA [K02821; EC 2.7.1.194]
M9782_20095: PTS sugar transporter subunit IIA [K02821; EC 2.7.1.194]
ulaB (M9782_00295): PTS ascorbate transporter subunit IIB [K02822; EC 2.7.1.194]
M9782_12330: PTS sugar transporter subunit IIB [K02822; EC 2.7.1.194]
M9782_20100: PTS sugar transporter subunit IIB [K02822; EC 2.7.1.194]
ulaA (M9782_00290): PTS ascorbate transporter subunit IIC [K03475]
M9782_12325: PTS sugar transporter subunit IIC [K03475]
M9782_20105: PTS ascorbate transporter subunit IIC [K03475]
fruB (M9782_10735): fused PTS fructose transporter subunit IIA/HPr protein [K11183; EC 2.7.1.202]
M9782_03995: PTS fructose transporter subunit IIC [K02770; EC 2.7.1.202]
fruA (M9782_10745): PTS fructose transporter subunit IIBC [K02770; EC 2.7.1.202]
M9782_04000: fructose PTS transporter subunit IIB [K02769; EC 2.7.1.202]
M9782_04005: fructose PTS transporter subunit IIA [K02768; EC 2.7.1.202]
fruK (M9782_10740): 1-phosphofructokinase [K00882; EC 2.7.1.56]
ptsP (M9782_07095): phosphoenolpyruvate--protein phosphotransferase [K08484; EC 2.7.3.9]
npr (M9782_03695): PTS phosphocarrier protein NPr [K08485]
ptsN (M9782_03705): PTS IIA-like nitrogen regulatory protein PtsN [K02806; EC 2.7.1.-]

This pathway is Phosphotransferase system (PTS) - Pectobacterium actinidiae.
KEGG pathway pacb02060
Class: Environmental Information Processing > Membrane transport
